IMP biosynthesis via de novo pathway in Lampropedia puyangensis

Class: Purine metabolism. Proteins placed by automatic annotation (unreviewed entries).

Sub-pathway: IMP from 5-formamido-1-(5-phospho-D-ribosyl)imidazole-4-carboxamide
Step 1 of 1: IMP cyclohydrolase (EC 3.5.4.10); phosphoribosylaminoimidazolecarboxamide formyltransferase (EC 2.1.2.3). Genes: purH (E9531_08015, A0A4S8F4X3)
  IMP + H2O = 5-formamido-1-(5-phospho-D-ribosyl)imidazole-4-carboxamide [RHEA:18445]
  (6R)-10-formyltetrahydrofolate + 5-amino-1-(5-phospho-beta-D-ribosyl)imidazole-4-carboxamide = 5-formamido-1-(5-phospho-D-ribosyl)imidazole-4-carboxamide + (6S)-5,6,7,8-tetrahydrofolate [RHEA:22192]

Sub-pathway: N(1)-(5-phospho-D-ribosyl)glycinamide from 5-phospho-alpha-D-ribose 1-diphosphate
Step 1 of 2: amidophosphoribosyltransferase (EC 2.4.2.14). Genes: purF (E9531_04710, A0A4S8F9X1)
  5-phospho-beta-D-ribosylamine + L-glutamate + diphosphate = 5-phospho-alpha-D-ribose 1-diphosphate + L-glutamine + H2O [RHEA:14905]
Step 2 of 2: phosphoribosylamine--glycine ligase (EC 6.3.4.13). Genes: purD (E9531_13450, A0A4S8EWY8)
  5-phospho-beta-D-ribosylamine + glycine + ATP = N(1)-(5-phospho-beta-D-ribosyl)glycinamide + ADP + phosphate + H(+) [RHEA:17453]

Sub-pathway: N(2)-formyl-N(1)-(5-phospho-D-ribosyl)glycinamide from N(1)-(5-phospho-D-ribosyl)glycinamide (10-formyl THF route)
Step 1 of 1: phosphoribosylglycinamide formyltransferase 1 (EC 2.1.2.2). Genes: purN (E9531_15460, A0A4V4GQL6)
  N(1)-(5-phospho-beta-D-ribosyl)glycinamide + (6R)-10-formyltetrahydrofolate = N(2)-formyl-N(1)-(5-phospho-beta-D-ribosyl)glycinamide + (6S)-5,6,7,8-tetrahydrofolate + H(+) [RHEA:15053]

Sub-pathway: N(2)-formyl-N(1)-(5-phospho-D-ribosyl)glycinamide from N(1)-(5-phospho-D-ribosyl)glycinamide (formate route)
Step 1 of 1: phosphoribosylglycinamide formyltransferase 2 (EC 6.3.1.21). Genes: purT (E9531_06115, A0A4S8FD21)
  N(1)-(5-phospho-beta-D-ribosyl)glycinamide + formate + ATP = N(2)-formyl-N(1)-(5-phospho-beta-D-ribosyl)glycinamide + ADP + phosphate + H(+) [RHEA:24829]

Sub-pathway: 5-amino-1-(5-phospho-D-ribosyl)imidazole from N(2)-formyl-N(1)-(5-phospho-D-ribosyl)glycinamide
Step 1 of 2: phosphoribosylformylglycinamidine synthase (EC 6.3.5.3). Genes: purL (E9531_08420, A0A4S8F969)
  N(2)-formyl-N(1)-(5-phospho-beta-D-ribosyl)glycinamide + L-glutamine + ATP + H2O = 2-formamido-N(1)-(5-O-phospho-beta-D-ribosyl)acetamidine + L-glutamate + ADP + phosphate + H(+) [RHEA:17129]
Step 2 of 2: phosphoribosylformylglycinamidine cyclo-ligase (EC 6.3.3.1). Genes: purM (E9531_02310, A0A4S8FIA3)
  2-formamido-N(1)-(5-O-phospho-beta-D-ribosyl)acetamidine + ATP = 5-amino-1-(5-phospho-beta-D-ribosyl)imidazole + ADP + phosphate + H(+) [RHEA:23032]

Sub-pathway: 5-amino-1-(5-phospho-D-ribosyl)imidazole-4-carboxylate from 5-amino-1-(5-phospho-D-ribosyl)imidazole (N5-CAIR route)
Step 1 of 2: 5-(carboxyamino)imidazole ribonucleotide synthase (EC 6.3.4.18). Genes: purK (E9531_00950, A0A4S8FES7)
  5-amino-1-(5-phospho-beta-D-ribosyl)imidazole + hydrogencarbonate + ATP = 5-carboxyamino-1-(5-phospho-D-ribosyl)imidazole + ADP + phosphate + 2 H(+) [RHEA:19317]
Step 2 of 2: 5-(carboxyamino)imidazole ribonucleotide mutase (EC 5.4.99.18). Genes: purE (E9531_00945, A0A4S8FBY8)
  5-carboxyamino-1-(5-phospho-D-ribosyl)imidazole + H(+) = 5-amino-1-(5-phospho-D-ribosyl)imidazole-4-carboxylate [RHEA:13193]

Sub-pathway: 5-amino-1-(5-phospho-D-ribosyl)imidazole-4-carboxamide from 5-amino-1-(5-phospho-D-ribosyl)imidazole-4-carboxylate
Step 1 of 2: phosphoribosylaminoimidazolesuccinocarboxamide synthase (EC 6.3.2.6). Genes: purC (E9531_06275, A0A4S8F985)
  5-amino-1-(5-phospho-D-ribosyl)imidazole-4-carboxylate + L-aspartate + ATP = (2S)-2-[5-amino-1-(5-phospho-beta-D-ribosyl)imidazole-4-carboxamido]succinate + ADP + phosphate + 2 H(+) [RHEA:22628]
Step 2 of 2: adenylosuccinate lyase (EC 4.3.2.2). Genes: purB (E9531_02985, A0A4S8F9U1)
  (2S)-2-[5-amino-1-(5-phospho-beta-D-ribosyl)imidazole-4-carboxamido]succinate = 5-amino-1-(5-phospho-beta-D-ribosyl)imidazole-4-carboxamide + fumarate [RHEA:23920]
  N(6)-(1,2-dicarboxyethyl)-AMP = fumarate + AMP [RHEA:16853]

Sub-pathway: formate from 10-formyl-5,6,7,8-tetrahydrofolate
Step 1 of 1: formyltetrahydrofolate deformylase (EC 3.5.1.10). Genes: purU (E9531_06655, A0A4S8F7Y3)
  (6R)-10-formyltetrahydrofolate + H2O = (6S)-5,6,7,8-tetrahydrofolate + formate + H(+) [RHEA:19833]
